Lipoprotein biosynthesis (signal peptide cleavage) in Nocardioides anomalus

Class: Protein modification. Proteins placed by automatic annotation (unreviewed entries).

Other members. Genes: lspA (G5V58_07240, A0A6G6WBK9)
